Pentose phosphate pathway in Candidatus Enterococcus testudinis

Class: Carbohydrate degradation. Proteins placed by automatic annotation (unreviewed entries).

Sub-pathway: D-ribose 5-phosphate from D-ribulose 5-phosphate (non-oxidative stage)
Step 1 of 1: ribose-5-phosphate isomerase (EC 5.3.1.6). Genes: rpiA (A5886_000269, A0A242A2Q0)
  aldehydo-D-ribose 5-phosphate = D-ribulose 5-phosphate [RHEA:14657]

Sub-pathway: D-ribulose 5-phosphate from D-glucose 6-phosphate (oxidative stage)
Step 1 of 3: glucose-6-phosphate dehydrogenase (NADP(+)) (EC 1.1.1.49); glucose-6-phosphate dehydrogenase [NAD(P)(+)] (EC 1.1.1.363). Genes: zwf (A5886_002353, A0A242A892)
  D-glucose 6-phosphate + NADP(+) = 6-phospho-D-glucono-1,5-lactone + NADPH + H(+) [RHEA:15841]
Step 3 of 3: phosphogluconate dehydrogenase (NADP(+)-dependent, decarboxylating) (EC 1.1.1.44). Genes: A5886_002263 (A0A242A7Z2)
  6-phospho-D-gluconate + NADP(+) = D-ribulose 5-phosphate + CO2 + NADPH [RHEA:10116]
